One subsystem of EMBL GEMs Vibrio aerogenes CECT 7868, a genome-scale metabolic model of Vibrio aerogenes CECT 7868: 21 reactions and 21 genes.
The model file names no subsystems; reactions are grouped by the subsystem or pathway that their identifiers have in BiGG, VMH, KEGG or MetaCyc, so a group may be only a fragment of its pathway.

- D-Erythrose 4-phosphate + H2O + Phosphoenolpyruvate => 2-Dehydro-3-deoxy-D-arabino-heptonate 7-phosphate + Phosphate in the cytosol. 3-deoxy-D-arabino-heptulosonate 7-phosphate synthetase (EC 2.5.1.54), encoded by WP_073602055.1 or WP_073603271.1.
- 2-Dehydro-3-deoxy-D-arabino-heptonate 7-phosphate => 3-Dehydroquinate + Phosphate in the cytosol. 3-dehydroquinate synthase (EC 4.2.3.4), encoded by WP_073601820.1.
- 3-Dehydroquinate => 3-Dehydroshikimate + H2O in the cytosol. 3-dehydroquinate dehydratase, irreversible (EC 4.2.1.10), encoded by WP_073603686.1.
- 3-Dehydroshikimate + H+ + NADPH <=> NADP+ + Shikimate in the cytosol. Shikimate dehydrogenase (EC 1.1.1.282), encoded by WP_073606096.1.
- ATP + Shikimate => ADP + H+ + Shikimate 5-phosphate in the cytosol. Shikimate kinase (EC 2.7.1.71), encoded by WP_073601821.1.
- Phosphoenolpyruvate + Shikimate 5-phosphate <=> 5-O-(1-Carboxyvinyl)-3-phosphoshikimate + Phosphate in the cytosol. 3-phosphoshikimate 1-carboxyvinyltransferase (EC 2.5.1.19), encoded by WP_073603112.1.
- 5-O-(1-Carboxyvinyl)-3-phosphoshikimate => Chorismate + Phosphate in the cytosol. Chorismate synthase (EC 4.2.3.5), encoded by WP_073602381.1.
- Chorismate + L-Glutamine => Anthranilate + L-Glutamate + H+ + Pyruvate in the cytosol. Anthranilate synthase (EC 4.1.3.27), encoded by WP_073605863.1 and WP_073605865.1.
- Anthranilate + 5-Phospho-alpha-D-ribose 1-diphosphate => Diphosphate + N-(5-Phospho-D-ribosyl)anthranilate in the cytosol. Anthranilate phosphoribosyltransferase (EC 2.4.2.18), encoded by WP_073605863.1.
- N-(5-Phospho-D-ribosyl)anthranilate => 1-(2-Carboxyphenylamino)-1-deoxy-D-ribulose 5-phosphate in the cytosol. Phosphoribosylanthranilate isomerase (irreversible) (EC 5.3.1.24), encoded by WP_073605862.1.
- 1-(2-Carboxyphenylamino)-1-deoxy-D-ribulose 5-phosphate + H+ => C'-(3-Indolyl)-glycerol 3-phosphate + CO2 + H2O in the cytosol. Indole-3-glycerol-phosphate synthase (EC 4.1.1.48), encoded by WP_073605862.1.
- C'-(3-Indolyl)-glycerol 3-phosphate + L-Serine => Glyceraldehyde 3-phosphate + H2O + L-Tryptophan in the cytosol. Tryptophan synthase (indoleglycerol phosphate) (EC 4.2.1.20), encoded by WP_073605860.1 and WP_073605861.1.
- H2O + L-Tryptophan <=> Indole + Ammonium + Pyruvate in the cytosol. Tryptophanase (L-tryptophan) (EC 4.1.99.1), encoded by WP_073604739.1.
- Indole + L-Serine => H2O + L-Tryptophan in the cytosol. Tryptophan synthase (indole) (EC 4.2.1.20), encoded by WP_073605860.1 and WP_073605861.1.
- C'-(3-Indolyl)-glycerol 3-phosphate => Glyceraldehyde 3-phosphate + Indole in the cytosol. Tryptophan synthase (indoleglycerol phosphate) (EC 4.2.1.20), encoded by WP_073605860.1 and WP_073605861.1.
- 2-Oxoglutarate + L-Phenylalanine <=> L-Glutamate + Phenylpyruvate in the cytosol. Phenylalanine transaminase (EC 2.6.1.9), encoded by WP_073601941.1 or WP_073603017.1 or WP_073603739.1 or WP_073604866.1 or WP_073606117.1.
- 2-Oxoglutarate + L-Tyrosine <=> 3-(4-Hydroxyphenyl)pyruvate + L-Glutamate in the cytosol. Tyrosine transaminase (EC 2.6.1.1, 2.6.1.5, 2.6.1.57), encoded by WP_073601941.1 or WP_073603017.1 or WP_073603739.1 or WP_073604866.1 or WP_073606117.1.
- CoA + Phenylpyruvate + Ferredoxin (oxidized form 4:2) <=> CO2 + H+ + Phenylacetyl-CoA + Ferredoxin (reduced form 4:2) in the cytosol. Indolepyruvate ferredoxin oxidoreductase (phenylpyvurate), no gene assigned.
- Chorismate => Prephenate in the cytosol. Chorismate mutase (EC 5.4.99.5), encoded by WP_073603264.1 or WP_073603270.1.
- NAD+ + Prephenate => 3-(4-Hydroxyphenyl)pyruvate + CO2 + NADH in the cytosol. Prephenate dehydrogenase (EC 1.3.1.12), encoded by WP_073603270.1.
- H+ + Prephenate => CO2 + H2O + Phenylpyruvate in the cytosol. Prephenate dehydratase (EC 4.2.1.91), encoded by WP_073603264.1.

Subsystem: Tyrosine, Tryptophan, and Phenylalanine Metabolism